S-adenosyl-L-methionine biosynthesis in Prosthecomicrobium pneumaticum

Class: Amino-acid biosynthesis. Proteins placed by automatic annotation (unreviewed entries).

Other members. Genes: GGQ63_003109 (A0A7W9FNQ8)
